Phosphatidylethanolamine biosynthesis in Microvirga subterranea

Class: Phospholipid metabolism. Proteins placed by automatic annotation (unreviewed entries).

Sub-pathway: phosphatidylethanolamine from CDP-diacylglycerol
Step 2 of 2: phosphatidylserine decarboxylase (EC 4.1.1.65). Genes: psd (DES45_105319, A0A370HKV1)
  a 1,2-diacyl-sn-glycero-3-phospho-L-serine + H(+) = a 1,2-diacyl-sn-glycero-3-phosphoethanolamine + CO2 [RHEA:20828]
